Organism: Rattus norvegicus (translated from human by orthology)

Regulation collected from pathway and interaction resources:
1. A6J4J4 acts on [this gene product] [SPIKE; PMID 17525332]

Target: Zkscan1
Identifier: Q4KLI1
Protein name: Zinc finger protein with KRAB and SCAN domains 1